Biotin biosynthesis in Janibacter indicus YFY001

Genome GCF_001889125.1 (Actinomycetota); 7 of 8 orthologous groups present.

- UbiE, Ubiquinone/menaquinone biosynthesis C-methylase UbiE/MenG (COG2226): ASJ30_RS02320 (WP_072623676.1, 230 aa), ASJ30_RS04480 (WP_072624035.1, 320 aa), ASJ30_RS07705 (WP_072624580.1, 245 aa), ASJ30_RS08475 (WP_072624706.1, 279 aa), ASJ30_RS08510 (WP_072626221.1, 240 aa), ASJ30_RS11465 (WP_072625202.1, 268 aa), ASJ30_RS14365 (WP_205703070.1, 279 aa), ASJ30_RS15620 (WP_072625899.1, 223 aa)
- CypX, Cytochrome P450 (COG2124; EC 1.14.14.46): ASJ30_RS06075 (WP_072624313.1, 780 aa), ASJ30_RS15095 (WP_083546217.1, 488 aa), ASJ30_RS16355 (WP_072626010.1, 400 aa)
- BioF, 7-keto-8-aminopelargonate synthetase (COG0156; EC 2.3.1.47): ASJ30_RS07635 (WP_072624568.1, 396 aa)
- BioA, Adenosylmethionine-8-amino-7-oxononanoate aminotransferase (COG0161; EC 2.6.1.62): ASJ30_RS05175 (WP_072624154.1, 467 aa)
- BioD, Dethiobiotin synthetase (COG0132; EC 6.3.3.3): ASJ30_RS14325 (WP_164513606.1, 240 aa)
- BioB, Biotin synthase (COG0502; EC 2.8.1.6): ASJ30_RS13210 (WP_072625499.1, 353 aa)
- BirA2, Biotin-protein ligase (COG0340; EC 6.3.4.15): ASJ30_RS11420 (WP_072625194.1, 262 aa)
Not found in this genome: BioW (COG1424)
